A KEGG organism pathway
Organism: Salinimicrobium tongyeongense (Prokaryotes > Bacteria > Bacteroidota > Salinimicrobium)
Derived from the reference map by orthology, which does not show that the pathway is active here.
Only part of this genome's gene assignments is listed here.

Reaction sequence 1:
Step 1: alpha-D-Galactose => alpha-D-Galactose 1-phosphate. ATP + alpha-D-Galactose <=> ADP + alpha-D-Galactose 1-phosphate (R01092, EC 2.7.1.6). Catalysed by galactokinase: galK (JRG66_00600).
Step 2: alpha-D-Galactose 1-phosphate <=> UDP-alpha-D-galactose. UDP-glucose + alpha-D-Galactose 1-phosphate <=> D-Glucose 1-phosphate + UDP-alpha-D-galactose (R00955, EC 2.7.7.12). Catalysed by UDPglucose--hexose-1-phosphate uridylyltransferase: JRG66_00605.

Further reactions:
* D-Galactose <=> alpha-D-Galactose (R10619, EC 5.1.3.3). Catalysed by aldose 1-epimerase: JRG66_04165, JRG66_11005.
* D-Tagatose 6-phosphate <=> D-Tagatose 1,6-bisphosphate. D-Tagatose 6-phosphate + ATP <=> D-Tagatose 1,6-bisphosphate + ADP (R03236, EC 2.7.1.11, 2.7.1.144). Catalysed by 6-phosphofructokinase 1: pfkA (JRG66_00375); tagatose 6-phosphate kinase: JRG66_00465; 6-phosphofructokinase 2: JRG66_12145.
* D-Tagatose 6-phosphate <=> D-Tagatose 1,6-bisphosphate. CTP + D-Tagatose 6-phosphate <=> CDP + D-Tagatose 1,6-bisphosphate (R03237, EC 2.7.1.11). Catalysed by 6-phosphofructokinase 1: pfkA; 6-phosphofructokinase 2: JRG66_12145.
* D-Tagatose 6-phosphate <=> D-Tagatose 1,6-bisphosphate. UTP + D-Tagatose 6-phosphate <=> UDP + D-Tagatose 1,6-bisphosphate (R03238, EC 2.7.1.11). Catalysed by 6-phosphofructokinase 1: pfkA; 6-phosphofructokinase 2: JRG66_12145.
* D-Tagatose 6-phosphate <=> D-Tagatose 1,6-bisphosphate. ITP + D-Tagatose 6-phosphate <=> IDP + D-Tagatose 1,6-bisphosphate (R03239, EC 2.7.1.11). Catalysed by 6-phosphofructokinase 1: pfkA; 6-phosphofructokinase 2: JRG66_12145.
* D-Galactose <=> D-Tagatose (R13545, EC 5.3.1.4). Catalysed by L-arabinose isomerase: araA (JRG66_11000).
* Lactose => alpha-D-Glucose + D-Galactose. Lactose + H2O <=> alpha-D-Glucose + D-Galactose (R01678, EC 3.2.1.23). Catalysed by beta-galactosidase: JRG66_00510, JRG66_04420, JRG66_06645, JRG66_07525.
* alpha-D-Glucose <=> alpha-D-Glucose 6-phosphate. ATP + alpha-D-Glucose <=> ADP + alpha-D-Glucose 6-phosphate (R01786, EC 2.7.1.2). Catalysed by glucokinase: JRG66_07385.
* Galactan => D-Galactose. Galactan + H2O <=> D-Galactose + Galactan (R01105, EC 3.2.1.23). Catalysed by beta-galactosidase: JRG66_00510, JRG66_04420, JRG66_06645, JRG66_07525.
* alpha-D-Galactosyl-(1->3)-1D-myo-inositol <=> D-Galactose + myo-Inositol. alpha-D-Galactosyl-(1->3)-1D-myo-inositol + H2O <=> myo-Inositol + D-Galactose (R01194, EC 3.2.1.22). Catalysed by alpha-galactosidase: JRG66_00500.
* Raffinose => Sucrose. Raffinose + H2O <=> D-Galactose + Sucrose (R01103, EC 3.2.1.22). Catalysed by alpha-galactosidase: JRG66_00500.
* Sucrose => D-Glucose + D-Fructose. Sucrose + H2O <=> D-Fructose + D-Glucose (R00801, EC 3.2.1.20). Catalysed by alpha-glucosidase: JRG66_06635, JRG66_14320.
* Melibiose => D-Galactose + D-Glucose. Melibiose + H2O <=> D-Galactose + D-Glucose (R01101, EC 3.2.1.22). Catalysed by alpha-galactosidase: JRG66_00500.
* Stachyose => D-Galactose + Raffinose. Stachyose + H2O <=> Raffinose + D-Galactose (R03634, EC 3.2.1.22). Catalysed by alpha-galactosidase: JRG66_00500.
* D-Gal alpha 1->6D-Gal alpha 1->6D-Glucose => Melibiose + D-Galactose. D-Gal alpha 1->6D-Gal alpha 1->6D-Glucose + H2O <=> D-Galactose + Melibiose (R05549, EC 3.2.1.22). Catalysed by alpha-galactosidase: JRG66_00500.
* 3-beta-D-Galactosyl-sn-glycerol <=> Glycerol + D-Galactose. 3-beta-D-Galactosyl-sn-glycerol + H2O <=> D-Galactose + Glycerol (R01104, EC 3.2.1.22). Catalysed by alpha-galactosidase: JRG66_00500.
* Epimelibiose <=> D-Mannose + D-Galactose. Epimelibiose + H2O <=> D-Mannose + D-Galactose (R01329, EC 3.2.1.22). Catalysed by alpha-galactosidase: JRG66_00500.
* Melibiitol <=> D-Sorbitol + D-Galactose. Melibiitol + H2O <=> D-Sorbitol + D-Galactose (R02926, EC 3.2.1.22). Catalysed by alpha-galactosidase: JRG66_00500.
* D-Galactosamine 6-phosphate => D-Tagatose 6-phosphate. D-Galactosamine 6-phosphate + H2O <=> D-Tagatose 6-phosphate + Ammonia (R08365, EC 3.5.99.-). Catalysed by D-galactosamine 6-phosphate deaminase/isomerase: JRG66_00470.

This pathway is Galactose metabolism - Salinimicrobium tongyeongense.
KEGG pathway sahn00052
Class: Metabolism > Carbohydrate metabolism

Modules complete in this genome:
* UDP-Gal biosynthesis, Gal => UDP-Gal (M00554)
